Photosynthesis > photophosphorylation > photosystem II > repair and reassembly cycle > assembly factor (CYP38)
Lupinus albus, MapMan bin assignment (PLAZA 5.0)

Identifier: 1.1.1.4.8
Parent bin: Photosynthesis > photophosphorylation > photosystem II > repair and reassembly cycle

Genes assigned to this bin (2):
- Lalb_Chr21g0319421
- Lalb_Chr06g0176061
